Organism: Populus trichocarpa
Source: MapMan bin assignment (PLAZA 5.0)

Component RPSa (4):
- LOC7461949 (40S ribosomal protein Sa-2)
- LOC18103879 (40S ribosomal protein Sa-2)
- LOC7457604 (40S ribosomal protein SA)
- LOC18094685 (40S ribosomal protein SA)

Component RPS9 (7):
- LOC7471882 (40S ribosomal protein S9-2)
- Potri.006G209801
- LOC18100626 (40S ribosomal protein S9-2)
- LOC18101100 (40S ribosomal protein S9-2)
- LOC7465257 (40S ribosomal protein S9-2)
- LOC7467928 (40S ribosomal protein S9-2)
- LOC7470253 (40S ribosomal protein S9-2)

Component RPS10 (4):
- LOC18097546 (40S ribosomal protein S10-1)
- LOC18104043 (40S ribosomal protein S10-1)
- LOC18098840 (40S ribosomal protein S10-1)
- LOC18106464 (40S ribosomal protein S10-1)

Component RPS11 (3):
LOC7483812, LOC7489484, LOC18105113

Component RPS12 (4):
- LOC7493221 (40S ribosomal protein S12)
- LOC7464817 (40S ribosomal protein S12)
- LOC7468719 (40S ribosomal protein S12)
- LOC7487060 (40S ribosomal protein S12)

Component RPS13 (4):
LOC7461714, LOC7476757, LOC7497358, LOC7482181

Component RPS14 (4):
- LOC7463000 (40S ribosomal protein S14)
- LOC7478501 (40S ribosomal protein S14)
- LOC7491107 (40S ribosomal protein S14)
- LOC7497065 (40S ribosomal protein S14)

Component RPS15 (3):
LOC7471994, LOC7454330, LOC7498033

Component RPS15a (6):
- LOC7457926 (40S ribosomal protein S15a)
- LOC7479224 (40S ribosomal protein S15a-1)
- LOC18094398 (40S ribosomal protein S15a-1)
- LOC7454867 (40S ribosomal protein S15a-5)
- LOC7458595 (40S ribosomal protein S15a-1)
- LOC7454868 (40S ribosomal protein S15a-5)

Component RPS16 (3):
- LOC7493685 (40S ribosomal protein S16)
- LOC7492045 (40S ribosomal protein S16)
- LOC7474223 (40S ribosomal protein S16)

Component RPS17 (3):
LOC7465245 LOC7486888 LOC7491613

Component RPS2 (3):
LOC7468977 LOC7465143 LOC7473627

Component RPS18 (3):
- LOC7480033 (40S ribosomal protein S18)
- LOC7492484 (40S ribosomal protein S18)
- LOC7464841 (40S ribosomal protein S18)

Component RPS19 (3):
LOC18105726 LOC7461178 LOC7484566

Component RPS20 (4):
- LOC7476756 (40S ribosomal protein S20-1)
- LOC7482146 (40S ribosomal protein S20-1)
- Potri.002G116900
- LOC7453967 (40S ribosomal protein S20-2)

Component RPS21 (2):
- LOC18098676 (40S ribosomal protein S21-2)
- LOC7481738 (40S ribosomal protein S21-2)

Component RPS23 (4):
LOC18100230, LOC7457888, LOC7465301, LOC7489626

Component RPS24 (4):
- LOC7467486 (40S ribosomal protein S24-1)
- LOC7498080 (40S ribosomal protein S24-1)
- LOC18110984 (40S ribosomal protein S24-1)
- LOC18098933 (40S ribosomal protein S24-1)

Component RPS25 (4):
- LOC7461230 (40S ribosomal protein S25)
- LOC7464019 (40S ribosomal protein S25)
- LOC7490893 (40S ribosomal protein S25)
- LOC7491621 (40S ribosomal protein S25)

Component RPS26 (2):
- LOC7455228 (40S ribosomal protein S26-3)
- LOC7477757 (40S ribosomal protein S26-3)

Component RPS27 (3):
- LOC18100591 (40S ribosomal protein S27-2)
- LOC7491442 (40S ribosomal protein S27-2)
- LOC7496522 (40S ribosomal protein S27-2)

Component RPS27a (5):
- LOC7476857 (ubiquitin-40S ribosomal protein S27a)
- LOC7455401 (ubiquitin-40S ribosomal protein S27a)
- LOC7481429 (ubiquitin-40S ribosomal protein S27a)
- LOC18103852 (ubiquitin-40S ribosomal protein S27a)
- LOC18105879 (ubiquitin-40S ribosomal protein S27a)

Component RPS3 (4):
LOC7463768, LOC7474877, LOC7483474, LOC7491996

Component RPS28 (3):
- LOC7488050 (40S ribosomal protein S28-2)
- LOC7491591 (40S ribosomal protein S28-2)
- LOC7486865 (40S ribosomal protein S28-2)

Component RPS29 (5):
LOC18096278, LOC7468614, LOC7477405, LOC7478649, LOC7497336

Component RPS30 (3):
LOC18105315 LOC7484419 LOC7457780

Associated component RACK1 (2):
LOC7493500, LOC7462475

Component RPS3a (3):
- LOC18098948 (40S ribosomal protein S3a)
- LOC7473422 (40S ribosomal protein S3a-2)
- LOC7474179 (40S ribosomal protein S3a-2)

Component RPS4 (5):
- LOC7460394 (40S ribosomal protein S4-3)
- LOC7457756 (40S ribosomal protein S4-1)
- LOC7478915 (40S ribosomal protein S4-2)
- LOC7468069 (40S ribosomal protein S4-3)
- LOC18105576 (40S ribosomal protein S4-1)

Component RPS5 (2):
- LOC7488051 (40S ribosomal protein S5)
- LOC7479501 (40S ribosomal protein S5)

Component RPS6 (5):
LOC7455193, LOC7461688, LOC7466793, LOC7468889, LOC7495173

Component RPS7 (5):
- LOC7475637 (40S ribosomal protein S7)
- LOC18099488 (40S ribosomal protein S7)
- LOC7468815 (40S ribosomal protein S7)
- LOC18097613 (40S ribosomal protein S7)
- LOC18099982 (40S ribosomal protein S7)

Component RPS8 (4):
- LOC18095365 (40S ribosomal protein S8)
- LOC18107421 (40S ribosomal protein S8)
- LOC7463832 (40S ribosomal protein S8)
- LOC7467347 (40S ribosomal protein S8)

MapMan bin: Protein biosynthesis > ribosome biogenesis > small ribosomal subunit (SSU) > SSU proteome
Identifier: 17.1.3.1
Parent bin: Protein biosynthesis > ribosome biogenesis > small ribosomal subunit (SSU)
Child terms with annotated genes: Protein biosynthesis > ribosome biogenesis > small ribosomal subunit (SSU) > SSU proteome > component RPSa (4); Protein biosynthesis > ribosome biogenesis > small ribosomal subunit (SSU) > SSU proteome > component RPS9 (7); Protein biosynthesis > ribosome biogenesis > small ribosomal subunit (SSU) > SSU proteome > component RPS10 (4); Protein biosynthesis > ribosome biogenesis > small ribosomal subunit (SSU) > SSU proteome > component RPS11 (3); Protein biosynthesis > ribosome biogenesis > small ribosomal subunit (SSU) > SSU proteome > component RPS12 (4); Protein biosynthesis > ribosome biogenesis > small ribosomal subunit (SSU) > SSU proteome > component RPS13 (4); Protein biosynthesis > ribosome biogenesis > small ribosomal subunit (SSU) > SSU proteome > component RPS14 (4); Protein biosynthesis > ribosome biogenesis > small ribosomal subunit (SSU) > SSU proteome > component RPS15 (3); Protein biosynthesis > ribosome biogenesis > small ribosomal subunit (SSU) > SSU proteome > component RPS15a (6); Protein biosynthesis > ribosome biogenesis > small ribosomal subunit (SSU) > SSU proteome > component RPS16 (3); Protein biosynthesis > ribosome biogenesis > small ribosomal subunit (SSU) > SSU proteome > component RPS17 (3); Protein biosynthesis > ribosome biogenesis > small ribosomal subunit (SSU) > SSU proteome > component RPS2 (3); Protein biosynthesis > ribosome biogenesis > small ribosomal subunit (SSU) > SSU proteome > component RPS18 (3); Protein biosynthesis > ribosome biogenesis > small ribosomal subunit (SSU) > SSU proteome > component RPS19 (3); Protein biosynthesis > ribosome biogenesis > small ribosomal subunit (SSU) > SSU proteome > component RPS20 (4); Protein biosynthesis > ribosome biogenesis > small ribosomal subunit (SSU) > SSU proteome > component RPS21 (2); Protein biosynthesis > ribosome biogenesis > small ribosomal subunit (SSU) > SSU proteome > component RPS23 (4); Protein biosynthesis > ribosome biogenesis > small ribosomal subunit (SSU) > SSU proteome > component RPS24 (4); Protein biosynthesis > ribosome biogenesis > small ribosomal subunit (SSU) > SSU proteome > component RPS25 (4); Protein biosynthesis > ribosome biogenesis > small ribosomal subunit (SSU) > SSU proteome > component RPS26 (2); Protein biosynthesis > ribosome biogenesis > small ribosomal subunit (SSU) > SSU proteome > component RPS27 (3); Protein biosynthesis > ribosome biogenesis > small ribosomal subunit (SSU) > SSU proteome > component RPS27a (5); Protein biosynthesis > ribosome biogenesis > small ribosomal subunit (SSU) > SSU proteome > component RPS3 (4); Protein biosynthesis > ribosome biogenesis > small ribosomal subunit (SSU) > SSU proteome > component RPS28 (3); Protein biosynthesis > ribosome biogenesis > small ribosomal subunit (SSU) > SSU proteome > component RPS29 (5); Protein biosynthesis > ribosome biogenesis > small ribosomal subunit (SSU) > SSU proteome > component RPS30 (3); Protein biosynthesis > ribosome biogenesis > small ribosomal subunit (SSU) > SSU proteome > associated component RACK1 (2); Protein biosynthesis > ribosome biogenesis > small ribosomal subunit (SSU) > SSU proteome > component RPS3a (3); Protein biosynthesis > ribosome biogenesis > small ribosomal subunit (SSU) > SSU proteome > component RPS4 (5); Protein biosynthesis > ribosome biogenesis > small ribosomal subunit (SSU) > SSU proteome > component RPS5 (2); Protein biosynthesis > ribosome biogenesis > small ribosomal subunit (SSU) > SSU proteome > component RPS6 (5); Protein biosynthesis > ribosome biogenesis > small ribosomal subunit (SSU) > SSU proteome > component RPS7 (5); Protein biosynthesis > ribosome biogenesis > small ribosomal subunit (SSU) > SSU proteome > component RPS8 (4)
